Organism: Thioclava dalianensis. Proteins placed by automatic annotation (unreviewed entries).

Sub-pathway: 2-oxobutanoate from L-threonine
Step 1 of 1: threonine ammonia-lyase (EC 4.3.1.19). Genes: ilvA (DL1_17980, A0A074TN68)
  L-threonine = 2-oxobutanoate + NH4(+) [RHEA:22108]

Sub-pathway: 2-oxobutanoate from pyruvate
Step 1 of 3: (R)-citramalate synthase (EC 2.3.3.21). Genes: DL1_19830 (A0A074TIP1)
  pyruvate + acetyl-CoA + H2O = (3R)-citramalate + CoA + H(+) [RHEA:19045]

Sub-pathway: L-isoleucine from 2-oxobutanoate
Step 1 of 4: acetolactate synthase (EC 2.2.1.6). Genes: DL1_04940 (A0A074TBX4), DL1_04935 (A0A074TGL6)
  2 pyruvate + H(+) = (2S)-2-acetolactate + CO2 [RHEA:25249]
Step 2 of 4: ketol-acid reductoisomerase (NADP(+)) (EC 1.1.1.86); ketol-acid reductoisomerase [NAD(P)(+)] (EC 1.1.1.383). Genes: ilvC (DL1_13945, A0A074TPJ9)
  (2R)-2,3-dihydroxy-3-methylbutanoate + NADP(+) = (2S)-2-acetolactate + NADPH + H(+) [RHEA:22068]
  (2R,3R)-2,3-dihydroxy-3-methylpentanoate + NADP(+) = (S)-2-ethyl-2-hydroxy-3-oxobutanoate + NADPH + H(+) [RHEA:13493]
Step 3 of 4: dihydroxy-acid dehydratase (EC 4.2.1.9). Genes: ilvD (DL1_03935, A0A074TGV8)
  (2R,3R)-2,3-dihydroxy-3-methylpentanoate = (S)-3-methyl-2-oxopentanoate + H2O [RHEA:27694]
  (2R)-2,3-dihydroxy-3-methylbutanoate = 3-methyl-2-oxobutanoate + H2O [RHEA:24809]
Step 4 of 4: branched-chain-amino-acid transaminase (EC 2.6.1.42). Genes: ilvE (DL1_16425, A0A074TNW3)
  L-isoleucine + 2-oxoglutarate = (S)-3-methyl-2-oxopentanoate + L-glutamate [RHEA:24801]
  L-leucine + 2-oxoglutarate = 4-methyl-2-oxopentanoate + L-glutamate [RHEA:18321]
  L-valine + 2-oxoglutarate = 3-methyl-2-oxobutanoate + L-glutamate [RHEA:24813]

Pathway: L-isoleucine biosynthesis (amino-acid biosynthesis) in Thioclava dalianensis.
